Solute transport > primary active transport > V-type ATPase complex > peripheral V1 subcomplex > subunit G
Zostera marina, MapMan bin assignment (PLAZA 5.0)

Identifier: 24.1.1.2.7
Parent bin: Solute transport > primary active transport > V-type ATPase complex > peripheral V1 subcomplex

Genes assigned to this bin (3):
- Zosma01g38260
- Zosma03g24360
- Zosma06g19460
